# RNA processing > RNA homeostasis > Exon Junction complex (EJC) > peripheral components

Organism: Beta vulgaris subsp. vulgaris
Source: MapMan bin assignment (MapMan store resource 534)

RNA processing > RNA homeostasis > Exon Junction complex (EJC) > peripheral components > component RNPS1 (1):
bv_005190_prei

RNA processing > RNA homeostasis > Exon Junction complex (EJC) > peripheral components > component SRm160 (1):
bv7_173310_xfth

RNA processing > RNA homeostasis > Exon Junction complex (EJC) > peripheral components > component PYM (1):
- bv3_065480_sgxh

RNA processing > RNA homeostasis > Exon Junction complex (EJC) > peripheral components > component ACINUS (1):
- bv6_135590_xnqy

RNA processing > RNA homeostasis > Exon Junction complex (EJC) > peripheral components > component PININ (1):
bv2_037880_npzp

Identifier: 16.4.5.2
Parent bin: RNA processing > RNA homeostasis > Exon Junction complex (EJC)
Child terms with annotated genes: RNA processing > RNA homeostasis > Exon Junction complex (EJC) > peripheral components > component RNPS1 (1); RNA processing > RNA homeostasis > Exon Junction complex (EJC) > peripheral components > component SRm160 (1); RNA processing > RNA homeostasis > Exon Junction complex (EJC) > peripheral components > component PYM (1); RNA processing > RNA homeostasis > Exon Junction complex (EJC) > peripheral components > component ACINUS (1); RNA processing > RNA homeostasis > Exon Junction complex (EJC) > peripheral components > component PININ (1)
